Organism: Triticum turgidum
Source: MapMan bin assignment (PLAZA 5.0)

Genes assigned to this bin (5):
TRITD2Av1G067470, TRITD2Av1G067480, TRITD2Bv1G075810, TRITD2Bv1G075850, TRITD3Av1G129580

MapMan bin: Cell wall organisation > cutin and suberin > alkyl-hydrocinnamate biosynthesis > feruroyl-coenzyme A transferase
Identifier: 21.9.2.1
Parent bin: Cell wall organisation > cutin and suberin > alkyl-hydrocinnamate biosynthesis
